Propanoate metabolism - Terrabacter sp. C0L_2
KEGG pathway ted00640
Organism: Terrabacter sp. C0L_2 (Prokaryotes > Bacteria > Actinomycetota > Terrabacter)
Projected from a reference pathway through KEGG orthologs, so not all of it need apply to this organism.
Class: Metabolism > Carbohydrate metabolism

[Propanoyl-CoA metabolism, propanoyl-CoA => succinyl-CoA (module M00741, partly present)]
1) Propanoyl-CoA => (S)-Methylmalonyl-CoA. ATP + Propanoyl-CoA + HCO3- <=> ADP + Orthophosphate + (S)-Methylmalonyl-CoA (R01859, EC 6.4.1.3). Catalysed by acetyl-CoA/propionyl-CoA/long-chain acyl-CoA carboxylase, biotin carboxylase, biotin carboxyl carrier protein: U5C87_11265; propionyl-CoA/long-chain acyl-CoA carboxylase carboxyl transferase subunit: U5C87_11345; acyl-CoA carboxylase epsilon subunit: U5C87_11340.
2) (S)-Methylmalonyl-CoA <=> (R)-Methylmalonyl-CoA. (R)-Methylmalonyl-CoA <=> (S)-Methylmalonyl-CoA (R02765, EC 5.1.99.1). Catalysed by methylmalonyl-CoA/ethylmalonyl-CoA epimerase: mce (U5C87_19800).
3) (R)-Methylmalonyl-CoA <=> Succinyl-CoA (R00833, EC 5.4.99.2). Catalysed by methylmalonyl-CoA mutase, N-terminal domain: U5C87_11120.

[Further reactions]
- Propanoyl-CoA <=> Propenoyl-CoA. Propanoyl-CoA + Oxygen <=> Propenoyl-CoA + Hydrogen peroxide (R12356, EC 1.3.3.6). Catalysed by acyl-CoA oxidase: U5C87_15180.
- Propenoyl-CoA <=> 3-Hydroxypropionyl-CoA. 3-Hydroxypropionyl-CoA <=> Propenoyl-CoA + H2O (R03045, EC 4.2.1.17). Catalysed by enoyl-CoA hydratase: U5C87_07170, U5C87_19705.
- 3-Oxopropanoate => Acetyl-CoA. 3-Oxopropanoate + CoA + NAD+ <=> Acetyl-CoA + CO2 + NADH + H+ (R00705, EC 1.2.1.18, 1.2.1.27). Catalysed by malonate-semialdehyde dehydrogenase (acetylating) / methylmalonate-semialdehyde dehydrogenase: U5C87_14525.
- 3-Oxopropanoate => Acetyl-CoA. 3-Oxopropanoate + CoA + NADP+ <=> Acetyl-CoA + CO2 + NADPH + H+ (R00706, EC 1.2.1.18). Catalysed by malonate-semialdehyde dehydrogenase (acetylating) / methylmalonate-semialdehyde dehydrogenase: U5C87_14525.
- (Z)-But-2-ene-1,2,3-tricarboxylate <=> (2S,3R)-3-Hydroxybutane-1,2,3-tricarboxylate. (2S,3R)-3-Hydroxybutane-1,2,3-tricarboxylate <=> (Z)-But-2-ene-1,2,3-tricarboxylate + H2O (R04425, EC 4.2.1.99). Catalysed by aconitate hydratase A / 2-methylisocitrate dehydratase: acnA (U5C87_16280).
- Propanoyl-CoA <=> Propionyladenylate. Propionyladenylate + CoA <=> AMP + Propanoyl-CoA (R00926, EC 6.2.1.1, 6.2.1.17). Catalysed by acetyl-CoA synthetase: U5C87_01680, U5C87_01890, acs (U5C87_08135); propionyl-CoA synthetase: U5C87_18905.
- Propionyladenylate <=> Propanoate. ATP + Propanoate <=> Diphosphate + Propionyladenylate (R01354, EC 6.2.1.1, 6.2.1.17). Catalysed by acetyl-CoA synthetase: U5C87_01680, U5C87_01890, acs; propionyl-CoA synthetase: U5C87_18905.
- Propanoyl phosphate <=> Propanoyl-CoA. Propanoyl-CoA + Orthophosphate <=> Propanoyl phosphate + CoA (R00921, EC 2.3.1.8). Catalysed by phosphate acetyltransferase: pta (U5C87_09765).
- Thiamin diphosphate + 2-Oxobutanoate => 2-(alpha-Hydroxypropyl)thiamine diphosphate. 2-Oxobutanoate + Thiamin diphosphate <=> 2-(alpha-Hydroxypropyl)thiamine diphosphate + CO2 (R10996, EC 1.2.4.4). Catalysed by 2-oxoisovalerate dehydrogenase E1 component subunit alpha: pdhA (U5C87_07100); 2-oxoisovalerate dehydrogenase E1 component subunit beta: U5C87_07105.
- 2-(alpha-Hydroxypropyl)thiamine diphosphate + Enzyme N6-(lipoyl)lysine <=> Enzyme N6-(S-propyldihydrolipoyl)lysine + Thiamin diphosphate (R10997, EC 1.2.4.4). Catalysed by 2-oxoisovalerate dehydrogenase E1 component subunit alpha: pdhA; 2-oxoisovalerate dehydrogenase E1 component subunit beta: U5C87_07105.
- Enzyme N6-(S-propyldihydrolipoyl)lysine => Enzyme N6-(dihydrolipoyl)lysine + Propanoyl-CoA. Propanoyl-CoA + Enzyme N6-(dihydrolipoyl)lysine <=> CoA + Enzyme N6-(S-propyldihydrolipoyl)lysine (R10998, EC 2.3.1.168). Catalysed by 2-oxoisovalerate dehydrogenase E2 component (dihydrolipoyl transacylase): U5C87_07110.
- Enzyme N6-(dihydrolipoyl)lysine => Enzyme N6-(lipoyl)lysine. Enzyme N6-(dihydrolipoyl)lysine + NAD+ <=> Enzyme N6-(lipoyl)lysine + NADH + H+ (R07618, EC 1.8.1.4). Catalysed by dihydrolipoyl dehydrogenase: lpdA (U5C87_16770), lpdA (U5C87_18510).
- Propanoate <=> Propanoyl phosphate. ATP + Propanoate <=> ADP + Propanoyl phosphate (R01353, EC 2.7.2.1). Catalysed by acetate kinase: U5C87_09760.
- beta-Alanine <=> 3-Oxopropanoate. beta-Alanine + 2-Oxoglutarate <=> 3-Oxopropanoate + L-Glutamate (R00908, EC 2.6.1.19). Catalysed by 4-aminobutyrate aminotransferase / (S)-3-amino-2-methylpropionate transaminase / 5-aminovalerate transaminase: gabT (U5C87_22255).
- Acetyl-CoA => Malonyl-CoA. ATP + Acetyl-CoA + HCO3- <=> ADP + Orthophosphate + Malonyl-CoA (R00742, EC 6.4.1.2). Catalysed by acetyl-CoA/propionyl-CoA/long-chain acyl-CoA carboxylase, biotin carboxylase, biotin carboxyl carrier protein: U5C87_11265.
- (S)-Methylmalonate semialdehyde => Propanoyl-CoA. (S)-Methylmalonate semialdehyde + CoA + NAD+ <=> Propanoyl-CoA + CO2 + NADH + H+ (R00935, EC 1.2.1.27). Catalysed by malonate-semialdehyde dehydrogenase (acetylating) / methylmalonate-semialdehyde dehydrogenase: U5C87_14525.
- Succinate <=> Succinyl-CoA. ATP + Succinate + CoA <=> ADP + Orthophosphate + Succinyl-CoA (R00405, EC 6.2.1.5). Catalysed by succinyl-CoA synthetase alpha subunit: sucD (U5C87_10610); succinyl-CoA synthetase beta subunit: sucC (U5C87_10605).
- 2-Hydroxybutanoic acid <=> 2-Oxobutanoate. 2-Hydroxybutanoic acid + NAD+ <=> 2-Oxobutanoate + NADH + H+ (R01000, EC 1.1.1.27). Catalysed by L-lactate dehydrogenase: U5C87_01440.
